Tryptophan biosynthesis

Organism: Nymphaea colorata
Source: Plant Reactome R-NCO-1119494; GO: L-tryptophan biosynthetic process (GO:0000162)

Inferred computationally, by protein orthology, from the curated rice pathway; names of forms and residue numbers follow that pathway's proteins.

Parent pathway: Amino acid biosynthesis

Steps in order:

Reaction 1: Anthranilate synthase
Reaction: L-Gln + chorismate → L-Glu + PYR + anthranilate
Location: chloroplast
Catalysed by: anthranilate synthase, anthranilate synthase activity (EC 4.1.3.27)
Where:
  L-Gln = L-glutamine zwitterion
  chorismate = chorismic acid
  L-Glu = L-glutamate(1-)
  PYR = pyruvate
  anthranilate = anthranilic acid
  anthranilate synthase = complex of NC5G0048160, NC10G0164260
Next: step 2

Reaction 2: Anthranilate phosphoribosyltransferase
Reaction: PRPP + anthranilate → N-(5'-phosphoribosyl)-anthranilate + PPi
Location: chloroplast
Catalysed by: anthranilate phosphoribosyltransferase, anthranilate phosphoribosyltransferase activity (EC 2.4.2.18)
Where:
  PRPP = 5-O-phosphono-alpha-D-ribofuranosyl diphosphate
  N-(5'-phosphoribosyl)-anthranilate = N-(5-phospho-beta-D-ribosyl)anthranilic acid
  anthranilate phosphoribosyltransferase = any of NC11G0138560, NC2G0008610
Next: step 3

Reaction 3: Phosphoribosylanthranilate isomerase
Reaction: N-(5'-phosphoribosyl)-anthranilate → 1-(o-carboxyphenylamino)-1'-deoxyribulose-5'-phosphate
Location: chloroplast
Catalysed by: NC10G0165520, phosphoribosylanthranilate isomerase activity (EC 5.3.1.24)
Where:
  1-(o-carboxyphenylamino)-1'-deoxyribulose-5'-phosphate = 1-(2-carboxyphenylamino)-1-deoxy-D-ribulose 5-phosphate
Next: step 4

Reaction 4: indole-3-glycerol-phosphate synthase
Reaction: 1-(o-carboxyphenylamino)-1'-deoxyribulose-5'-phosphate → CO2 + H2O + indole-3-glycerol-phosphate
Location: chloroplast
Catalysed by: NC8G0212620, indole-3-glycerol-phosphate synthase activity (EC 4.1.1.48)
Where:
  indole-3-glycerol-phosphate = 1-C-(indol-3-yl)glycerol 3-phosphate
Next: step 5

Reaction 5: Indole-3-glycerol-phosphate lyase
Reaction: indole-3-glycerol-phosphate → D-glyceraldehyde-3-phosphate + indole
Location: chloroplast
Catalysed by: tryptophan synthase, indole-3-glycerol-phosphate lyase activity (EC 4.1.2.8)
Where:
  D-glyceraldehyde-3-phosphate = glyceraldehyde 3-phosphate
  indole = 1H-indole
  tryptophan synthase = complex of NC1G0108130, tryptophan synthase beta subunit
  tryptophan synthase beta subunit = any of NC1G0306930, NC8G0210960
Next: step 6

Reaction 6: Tryptophan synthase
Reaction: L-Ser + indole → H2O + L-Trp
Location: chloroplast
Catalysed by: tryptophan synthase, tryptophan synthase activity (EC 4.2.1.20)
Where:
  L-Ser = L-serine zwitterion
  L-Trp = L-tryptophan zwitterion

Participating genes (9): NC10G0164260, NC10G0165520, NC11G0138560, NC1G0108130, NC1G0306930, NC2G0008610, NC5G0048160, NC8G0210960, NC8G0212620